Transport, Inner Membrane in Bradyrhizobium oligotrophicum S58 (part 1 of 2)
Subsystem of EMBL GEMs Bradyrhizobium oligotrophicum S58, a genome-scale metabolic model of Bradyrhizobium oligotrophicum S58. It holds 168 reactions and 150 genes.
The model file names no subsystems; reactions are grouped by the subsystem or pathway that their identifiers have in BiGG, VMH, KEGG or MetaCyc, so a group may be only a fragment of its pathway.

1. 2-Acyl-sn-glycero-3-phosphoethanolamine (n-C12:0) transporter via facilitated diffusion (periplasm)
   2-Acyl-sn-glycero-3-phosphoethanolamine (n-C12:0) [periplasm] → 2-Acyl-sn-glycero-3-phosphoethanolamine (n-C12:0) [cytosol]

2. 2-Acyl-sn-glycero-3-phosphoethanolamine (n-C14:0) transporter via facilitated diffusion (periplasm)
   2-Acyl-sn-glycero-3-phosphoethanolamine (n-C14:0) [periplasm] → 2-Acyl-sn-glycero-3-phosphoethanolamine (n-C14:0) [cytosol]

3. 2-Acyl-sn-glycero-3-phosphoethanolamine (n-C14:1) transporter via facilitated diffusion (periplasm)
   2-Acyl-sn-glycero-3-phosphoethanolamine (n-C14:1) [periplasm] → 2-Acyl-sn-glycero-3-phosphoethanolamine (n-C14:1) [cytosol]

4. 2-Acyl-sn-glycero-3-phosphoethanolamine (n-C16:1) transporter via facilitated diffusion (periplasm)
   2-Acyl-sn-glycero-3-phosphoethanolamine (n-C16:1) [periplasm] → 2-Acyl-sn-glycero-3-phosphoethanolamine (n-C16:1) [cytosol]

5. 2-Acyl-sn-glycero-3-phosphoethanolamine (n-C18:1) transporter via facilitated diffusion (periplasm)
   2-Acyl-sn-glycero-3-phosphoethanolamine (n-C18:1) [periplasm] → 2-Acyl-sn-glycero-3-phosphoethanolamine (n-C18:1) [cytosol]

6. 2-Acyl-sn-glycero-3-phosphoglycerol (n-C12:0) transporter via facilitated diffusion (periplasm)
   2-Acyl-sn-glycero-3-phosphoglycerol (n-C12:0) [periplasm] → 2-Acyl-sn-glycero-3-phosphoglycerol (n-C12:0) [cytosol]

7. 2-Acyl-sn-glycero-3-phosphoglycerol (n-C14:0) transporter via facilitated diffusion (periplasm)
   2-Acyl-sn-glycero-3-phosphoglycerol (n-C14:0) [periplasm] → 2-Acyl-sn-glycero-3-phosphoglycerol (n-C14:0) [cytosol]

8. 2-Acyl-sn-glycero-3-phosphoglycerol (n-C14:1) transporter via facilitated diffusion (periplasm)
   2-Acyl-sn-glycero-3-phosphoglycerol (n-C14:1) [periplasm] → 2-Acyl-sn-glycero-3-phosphoglycerol (n-C14:1) [cytosol]

9. 2-Acyl-sn-glycero-3-phosphoglycerol (n-C16:0) transporter via facilitated diffusion (periplasm)
   2-Acyl-sn-glycero-3-phosphoglycerol (n-C16:0) [periplasm] → 2-Acyl-sn-glycero-3-phosphoglycerol (n-C16:0) [cytosol]

10. 2-Acyl-sn-glycero-3-phosphoglycerol (n-C16:1) transporter via facilitated diffusion (periplasm)
   2-Acyl-sn-glycero-3-phosphoglycerol (n-C16:1) [periplasm] → 2-Acyl-sn-glycero-3-phosphoglycerol (n-C16:1) [cytosol]

11. 2-Acyl-sn-glycero-3-phosphoglycerol (n-C18:0) transporter via facilitated diffusion (periplasm)
   2-Acyl-sn-glycero-3-phosphoglycerol (n-C18:0) [periplasm] → 2-Acyl-sn-glycero-3-phosphoglycerol (n-C18:0) [cytosol]

12. 2-Acyl-sn-glycero-3-phosphoglycerol (n-C18:1) transporter via facilitated diffusion (periplasm)
   2-Acyl-sn-glycero-3-phosphoglycerol (n-C18:1) [periplasm] → 2-Acyl-sn-glycero-3-phosphoglycerol (n-C18:1) [cytosol]

13. 2DHGLCNkt tpp
   H+ [periplasm] + 2-Dehydro-D-gluconate [periplasm] → H+ [cytosol] + 2-Dehydro-D-gluconate [cytosol]

14. 3,4DHBZ1t LPAREN pp RPAREN
   H+ [periplasm] + 3,4-Dihydroxybenzoate [periplasm] ⇌ H+ [cytosol] + 3,4-Dihydroxybenzoate [cytosol]
   Genes: S58_RS25795

15. 3OXOADPt LPAREN pp RPAREN
   H+ [periplasm] + 3-Oxoadipate [periplasm] ⇌ H+ [cytosol] + 3-Oxoadipate [cytosol]
   Genes: S58_RS24900

16. 4-hydroxybenzoaldehyde transport in via proton symport  (periplasm)
   H+ [periplasm] + 4-Hydroxybenzaldehyde [periplasm] → H+ [cytosol] + 4-Hydroxybenzaldehyde [cytosol]

17. 4 hydroxyphenylacetate transport in via proton symport periplasm
   H+ [periplasm] + 4-Hydroxyphenylacetate [periplasm] → H+ [cytosol] + 4-Hydroxyphenylacetate [cytosol]
   Genes: phnF or S58_RS12680 or S58_RS19135 or S58_RS12565

18. Acetate reversible transport via proton symport (periplasm)
   Acetate [periplasm] + H+ [periplasm] ⇌ Acetate [cytosol] + H+ [cytosol]
   Genes: S58_RS25960

19. 2-oxoglutarate reversible transport via symport (periplasm)
   2-Oxoglutarate [periplasm] + H+ [periplasm] ⇌ 2-Oxoglutarate [cytosol] + H+ [cytosol]
   Genes: tcuC or S58_RS35335

20. D-alanyl-D-alanine (DalaDala) transport via ABC system (periplasm)
   ATP [cytosol] + H2O [cytosol] + D-Alanyl-D-alanine [periplasm] → ADP [cytosol] + D-Alanyl-D-alanine [cytosol] + H+ [cytosol] + Phosphate [cytosol]
   Genes: (S58_RS03160 and S58_RS03965 and S58_RS15910 and S58_RS21625 and WP_015668807.1) or (S58_RS03160 and S58_RS03965 and S58_RS15910 and WP_015668807.1 and S58_RS33035) or (S58_RS03160 and S58_RS15910 and WP_015668807.1 and S58_RS33035 and S58_RS34395) or (S58_RS05930 and S58_RS28410 and S58_RS28420 and S58_RS28425 and S58_RS28430) or (S58_RS28410 and S58_RS28415 and S58_RS28420 and S58_RS28425 and S58_RS28430)

21. L-arginine transport via ABC system (periplasm), EC 3.6.3.21
   ATP [cytosol] + H2O [cytosol] + L-Arginine [periplasm] → ADP [cytosol] + L-Arginine [cytosol] + H+ [cytosol] + Phosphate [cytosol]
   Genes: (S58_RS17815 and WP_015668825.1) or (S58_RS19325 and S58_RS19330 and S58_RS19335 and S58_RS19340)

22. Arsenite transporter via sodium antiport (periplasm)
   Arsenite [cytosol] + Sodium [periplasm] → Sodium [cytosol] + Arsenite [periplasm]
   Genes: arsB

23. Arsenite efflux via ATP hydrolysis (periplasm), EC 3.6.3.16
   Arsenite [cytosol] + ATP [cytosol] + H2O [cytosol] → ADP [cytosol] + H+ [cytosol] + Phosphate [cytosol] + Arsenite [periplasm]
   Genes: S58_RS15265

24. L-aspartate transport via ABC system (periplasm), EC 3.6.3.21
   ATP [cytosol] + H2O [cytosol] + L-Aspartate [periplasm] → ADP [cytosol] + L-Aspartate [cytosol] + H+ [cytosol] + Phosphate [cytosol]
   Genes: (S58_RS15150 and S58_RS31035 and S58_RS31040 and S58_RS31045) or (S58_RS19325 and S58_RS19330 and S58_RS19335 and S58_RS19340) or (S58_RS31030 and S58_RS31035 and S58_RS31040 and S58_RS31045)

25. Aspartate transport via proton symport (2 H) (periplasm)
   L-Aspartate [periplasm] + 2 H+ [periplasm] → L-Aspartate [cytosol] + 2 H+ [cytosol]
   Genes: dctA or S58_RS25960

26. L-aspartate transport in via proton symport (periplasm)
   L-Aspartate [periplasm] + H+ [periplasm] → L-Aspartate [cytosol] + H+ [cytosol]
   Genes: S58_RS34075

27. Butanol transport via proton symport (periplasm)
   H+ [periplasm] + Butanol [periplasm] ⇌ H+ [cytosol] + Butanol [cytosol]

28. Butanesulfonate transport via ABC system (periplasm)
   ATP [cytosol] + H2O [cytosol] + Butanesulfonate [periplasm] → ADP [cytosol] + Butanesulfonate [cytosol] + H+ [cytosol] + Phosphate [cytosol]
   Genes: (S58_RS03270 and S58_RS10975 and S58_RS29805) or (S58_RS03270 and S58_RS29805 and S58_RS29815) or (S58_RS08430 and S58_RS08435 and S58_RS34115) or (S58_RS08430 and S58_RS22490 and S58_RS29090) or (S58_RS08435 and S58_RS34115 and WP_042340937.1) or (S58_RS22465 and S58_RS22480 and S58_RS29805) or (S58_RS22465 and S58_RS29800 and S58_RS29805) or (S58_RS22480 and S58_RS29805 and S58_RS29815)

29. Butyrate transport via proton symport, reversible (periplasm)
   Butyrate (n-C4:0) [periplasm] + H+ [periplasm] ⇌ Butyrate (n-C4:0) [cytosol] + H+ [cytosol]

30. Benzyl alcohol transport in via proton symport (periplasm)
   H+ [periplasm] + Benzyl alcohol [periplasm] → H+ [cytosol] + Benzyl alcohol [cytosol]

31. Benzoate transport in via proton symport (periplasm)
   H+ [periplasm] + Benzoate [periplasm] → H+ [cytosol] + Benzoate [cytosol]
   Genes: S58_RS02670 or S58_RS25960

32. Cadmium (Cd+2) transport out via proton antiport (periplasm)
   Cadmium [cytosol] + H+ [periplasm] + Potassium [periplasm] → H+ [cytosol] + Potassium [cytosol] + Cadmium [periplasm]
   Genes: ihpA and ihpB and S58_RS32990 and S58_RS16160

33. L-Cysteinylglycine (Cys-Gly) transport via ABC system (periplasm)
   ATP [cytosol] + H2O [cytosol] + Cys-Gly [periplasm] → ADP [cytosol] + Cys-Gly [cytosol] + H+ [cytosol] + Phosphate [cytosol]
   Genes: (S58_RS05930 and S58_RS28410 and S58_RS28420 and S58_RS28425 and S58_RS28430) or (S58_RS28410 and S58_RS28415 and S58_RS28420 and S58_RS28425 and S58_RS28430)

34. CO2 transporter via diffusion (periplasm)
   CO2 [periplasm] ⇌ CO2 [cytosol]
   Genes: none (spontaneous)

35. Cobalt transport out via proton antiporter (periplasm)
   Co2+ [cytosol] + H+ [periplasm] + Potassium [periplasm] → H+ [cytosol] + Potassium [cytosol] + Co2+ [periplasm]
   Genes: ihpA and ihpB and S58_RS32990 and S58_RS16160

36. Conyferyl alcohol transport via diffusion   periplasm
   Coniferol [periplasm] ⇌ Coniferol [cytosol]

37. L-carnitine outward transport (H+ antiport)
   L-Carnitine [periplasm] + H+ [periplasm] ⇌ L-Carnitine [cytosol] + H+ [cytosol]
   Genes: S58_RS16550

38. Chromate transport via ABC system (periplasm)
   ATP [cytosol] + H2O [cytosol] + Chromate [periplasm] → ADP [cytosol] + H+ [cytosol] + Phosphate [cytosol] + Chromate [cytosol]
   Genes: S58_RS05810 and cysW and S58_RS05825 and cysT

39. Crotonobetaine transport via ABC system (periplasm)
   ATP [cytosol] + H2O [cytosol] + Crotonobetaine [periplasm] → ADP [cytosol] + Crotonobetaine [cytosol] + H+ [cytosol] + Phosphate [cytosol]

40. Cronobetaine outward transport (H+ antiport)
   Crotonobetaine [periplasm] + H+ [periplasm] ⇌ Crotonobetaine [cytosol] + H+ [cytosol]
   Genes: S58_RS16550

41. D-alanine transport in via proton symport (periplasm)
   D-Alanine [periplasm] + H+ [periplasm] → D-Alanine [cytosol] + H+ [cytosol]

42. D-lactate transport via proton symport (periplasm)
   H+ [periplasm] + D-Lactate [periplasm] ⇌ H+ [cytosol] + D-Lactate [cytosol]
   Genes: S58_RS30880

43. 1-deoxy-d-xyluose transport
   H+ [periplasm] + 1-deoxy-D-xylulose [periplasm] → 1-deoxy-D-xylulose [cytosol] + H+ [cytosol]

44. Ethanesulfonate transport via ABC system (periplasm)
   ATP [cytosol] + H2O [cytosol] + Ethanesulfonate [periplasm] → ADP [cytosol] + Ethanesulfonate [cytosol] + H+ [cytosol] + Phosphate [cytosol]
   Genes: (S58_RS03270 and S58_RS10975 and S58_RS29805) or (S58_RS03270 and S58_RS29805 and S58_RS29815) or (S58_RS08430 and S58_RS22490 and S58_RS29090) or (S58_RS13810 and S58_RS29800 and S58_RS29805) or (S58_RS22465 and S58_RS22480 and S58_RS29805) or (S58_RS22465 and S58_RS29800 and S58_RS29805) or (S58_RS22480 and S58_RS29805 and S58_RS29815)

45. Ethanol reversible transport via diffusion (periplasm)
   Ethanol [periplasm] ⇌ Ethanol [cytosol]
   Genes: none (spontaneous)

46. Iron(II) transport out via antiport (periplasm)
   Fe2+ [cytosol] + H+ [periplasm] + Potassium [periplasm] → H+ [cytosol] + Potassium [cytosol] + Fe2+ [periplasm]
   Genes: ihpA and ihpB and S58_RS32990 and S58_RS16160

47. Enterochelin transport2 via ABC system periplasm
   ATP [cytosol] + Enterochelin [cytosol] + H2O [cytosol] → ADP [cytosol] + H+ [cytosol] + Phosphate [cytosol] + Enterochelin [periplasm]
   Genes: WP_083938823.1

48. Enterochelin transport (secretion)
   Enterochelin [cytosol] + H+ [periplasm] → H+ [cytosol] + Enterochelin [periplasm]
   Genes: S58_RS23090

49. Fumarate transport via proton symport (2 H) (periplasm)
   Fumarate [periplasm] + 2 H+ [periplasm] → Fumarate [cytosol] + 2 H+ [cytosol]
   Genes: dctA or S58_RS25960

50. Sn-glycerol-3-phosphocholine transport via ABC system (periplasm)
   ATP [cytosol] + H2O [cytosol] + Sn-Glycero-3-phosphocholine [periplasm] → ADP [cytosol] + Sn-Glycero-3-phosphocholine [cytosol] + H+ [cytosol] + Phosphate [cytosol]
   Genes: ugpA and ugpE and S58_RS22030 and ugpB

51. Sn-glycerol-3-phosphoethanolamine transport via ABC system (periplasm)
   ATP [cytosol] + H2O [cytosol] + Sn-Glycero-3-phosphoethanolamine [periplasm] → ADP [cytosol] + Sn-Glycero-3-phosphoethanolamine [cytosol] + H+ [cytosol] + Phosphate [cytosol]
   Genes: ugpA and ugpE and S58_RS22030 and ugpB

52. Sn-glycerol-3-phosphoglycerol transport via ABC system (periplasm)
   ATP [cytosol] + H2O [cytosol] + Glycerophosphoglycerol [periplasm] → ADP [cytosol] + Glycerophosphoglycerol [cytosol] + H+ [cytosol] + Phosphate [cytosol]
   Genes: ugpA and ugpE and S58_RS22030 and ugpB

53. Sn-glycerol-3-phosphoethanolamine transport via ABC system (periplasm)
   ATP [cytosol] + H2O [cytosol] + Sn-Glycero-3-phospho-1-inositol [periplasm] → ADP [cytosol] + Sn-Glycero-3-phospho-1-inositol [cytosol] + H+ [cytosol] + Phosphate [cytosol]
   Genes: ugpA and ugpE and S58_RS22030 and ugpB

54. Sn-glycerol-3-phosphoserine transport via ABC system (periplasm)
   ATP [cytosol] + H2O [cytosol] + Glycerophosphoserine [periplasm] → ADP [cytosol] + Glycerophosphoserine [cytosol] + H+ [cytosol] + Phosphate [cytosol]
   Genes: ugpA and ugpE and S58_RS22030 and ugpB

55. D-galactose transport via ABC system (periplasm), EC 3.6.3.17
   ATP [cytosol] + H2O [cytosol] + D-Galactose [periplasm] → ADP [cytosol] + D-Galactose [cytosol] + H+ [cytosol] + Phosphate [cytosol]
   Genes: (S58_RS28055 and ytfQ and S58_RS28395) or (yjfF and S58_RS28050 and S58_RS28055 and ytfQ)

56. D-galactarte transport via proton symport, reversible (periplasm)
   D-Galactarate [periplasm] + H+ [periplasm] ⇌ D-Galactarate [cytosol] + H+ [cytosol]
   Genes: S58_RS29230

57. D-galactose transport in via proton symport (periplasm)
   D-Galactose [periplasm] + H+ [periplasm] → D-Galactose [cytosol] + H+ [cytosol]
   Genes: S58_RS10205

58. D-galacturonate transport via proton symport, reversible (periplasm)
   D-Galacturonate [periplasm] + H+ [periplasm] ⇌ D-Galacturonate [cytosol] + H+ [cytosol]
   Genes: S58_RS15270

59. D-gluconate transport via proton symport, reversible (periplasm)
   D-Gluconate [periplasm] + H+ [periplasm] ⇌ D-Gluconate [cytosol] + H+ [cytosol]

60. D-glucarate transport via proton symport, reversible (periplasm)
   D-Glucarate [periplasm] + H+ [periplasm] ⇌ D-Glucarate [cytosol] + H+ [cytosol]
   Genes: S58_RS29230

61. D-glucose transport in via proton symport (periplasm)
   D-Glucose [periplasm] + H+ [periplasm] → D-Glucose [cytosol] + H+ [cytosol]
   Genes: S58_RS10205

62. D-glucuronate transport via proton symport, reversible (periplasm)
   D-Glucuronate [periplasm] + H+ [periplasm] ⇌ D-Glucuronate [cytosol] + H+ [cytosol]
   Genes: S58_RS15270

63. L-glutamate transport via ABC system (periplasm), EC 3.6.3.21
   ATP [cytosol] + H2O [cytosol] + L-Glutamate [periplasm] → ADP [cytosol] + L-Glutamate [cytosol] + H+ [cytosol] + Phosphate [cytosol]
   Genes: (S58_RS15150 and S58_RS31035 and S58_RS31040 and S58_RS31045) or (S58_RS19325 and S58_RS19330 and S58_RS19335 and S58_RS19340) or (S58_RS31030 and S58_RS31035 and S58_RS31040 and S58_RS31045)

64. L-glutamate transport via proton symport, reversible (periplasm)
   L-Glutamate [periplasm] + H+ [periplasm] ⇌ L-Glutamate [cytosol] + H+ [cytosol]
   Genes: S58_RS34075

65. Glycine betaine transport via proton symport (periplasm)
   Glycine betaine [periplasm] + H+ [periplasm] → Glycine betaine [cytosol] + H+ [cytosol]
   Genes: S58_RS16550

66. Sn-Glycerol 2-phosphate transport via ABC system (periplasm)
   ATP [cytosol] + H2O [cytosol] + Glycerol 2-phosphate [periplasm] → ADP [cytosol] + Glycerol 2-phosphate [cytosol] + H+ [cytosol] + Phosphate [cytosol]
   Genes: ugpA and ugpE and S58_RS22030 and ugpB

67. Sn-Glycerol 3-phosphate transport via ABC system (periplasm), EC 3.6.3.20
   ATP [cytosol] + H2O [cytosol] + Glycerol 3-phosphate [periplasm] → ADP [cytosol] + Glycerol 3-phosphate [cytosol] + H+ [cytosol] + Phosphate [cytosol]
   Genes: ugpA and ugpE and S58_RS22030 and ugpB

68. D-glycerate transport via proton symport, reversible (periplasm)
   (R)-Glycerate [periplasm] + H+ [periplasm] ⇌ (R)-Glycerate [cytosol] + H+ [cytosol]
   Genes: S58_RS29230

69. Glycolate transport via proton symport, reversible (periplasm)
   Glycolate [periplasm] + H+ [periplasm] ⇌ Glycolate [cytosol] + H+ [cytosol]
   Genes: S58_RS30880

70. Glycerol transport via channel (periplasm)
   Glycerol [cytosol] ⇌ Glycerol [periplasm]
   Genes: none (spontaneous)

71. Reduced glutathione via ABC system (periplasm)
   ATP [cytosol] + H2O [cytosol] + Reduced glutathione [periplasm] → ADP [cytosol] + Reduced glutathione [cytosol] + H+ [cytosol] + Phosphate [cytosol]
   Genes: (S58_RS19525 and S58_RS22975 and S58_RS25035 and S58_RS25025) or (S58_RS22975 and S58_RS25035 and S58_RS32430 and S58_RS25025)

72. Guanine transport via diffusion (periplasm)
   Guanine [periplasm] ⇌ Guanine [cytosol]

73. H2O transport via diffusion (periplasm)
   H2O [periplasm] ⇌ H2O [cytosol]
   Genes: aqpZ (can also be spontaneous)

74. Hydrogen transport diffusion (periplasm)
   H2 [periplasm] ⇌ H2 [cytosol]
   Genes: none (spontaneous)

75. Hexanoate transport via proton symport, reversible (periplasm)
   H+ [periplasm] + Hexanoate (n-C6:0) [periplasm] ⇌ H+ [cytosol] + Hexanoate (n-C6:0) [cytosol]

76. L-histidine transport via ABC system (periplasm), EC 3.6.3.21
   ATP [cytosol] + H2O [cytosol] + L-Histidine [periplasm] → ADP [cytosol] + H+ [cytosol] + L-Histidine [cytosol] + Phosphate [cytosol]
   Genes: (S58_RS17815 and WP_015668825.1) or (S58_RS19325 and S58_RS19330 and S58_RS19335 and S58_RS19340)

77. H+/K+ gastric/non-gastric P-ATPase and ABC ATPase (periplasm), EC 3.6.3.12
   ATP [cytosol] + H2O [cytosol] + Potassium [periplasm] → ADP [cytosol] + Potassium [cytosol] + Phosphate [cytosol] + H+ [periplasm]
   Genes: S58_RS29260 and kdpB and kdpA

78. ICITt kt
   H+ [periplasm] + Isocitrate [periplasm] ⇌ H+ [cytosol] + Isocitrate [cytosol]
   Genes: S58_RS16550

79. L-isoleucine transport via ABC system (periplasm)
   ATP [cytosol] + H2O [cytosol] + L-Isoleucine [periplasm] → ADP [cytosol] + H+ [cytosol] + L-Isoleucine [cytosol] + Phosphate [cytosol]
   Genes: (S58_RS19325 and S58_RS19330 and S58_RS19335 and S58_RS19340) or (S58_RS09090 and S58_RS09870 and S58_RS09875 and S58_RS32570 and S58_RS32625) or (S58_RS09865 and S58_RS23300 and livM and S58_RS23310 and S58_RS23315) or (S58_RS09865 and S58_RS23300 and livM and S58_RS23310 and S58_RS24840) or (S58_RS14175 and S58_RS23300 and S58_RS23310 and S58_RS23315 and S58_RS23320) or (S58_RS20695 and livM and S58_RS23310 and S58_RS24840 and WP_042341036.1) or (S58_RS20875 and S58_RS23300 and livM and S58_RS23310 and WP_042341036.1) or (S58_RS23300 and livM and S58_RS23310 and S58_RS24840 and S58_RS29690) or (S58_RS23300 and livM and S58_RS23310 and S58_RS24840 and WP_042341036.1)

80. Isethionate transport via ABC system (periplasm)
   ATP [cytosol] + H2O [cytosol] + Isethionic acid [periplasm] → ADP [cytosol] + H+ [cytosol] + Isethionic acid [cytosol] + Phosphate [cytosol]
   Genes: (S58_RS03270 and S58_RS10975 and S58_RS29805) or (S58_RS03270 and S58_RS29805 and S58_RS29815) or (S58_RS08430 and S58_RS08435 and S58_RS34115) or (S58_RS08430 and S58_RS22490 and S58_RS29090) or (S58_RS08435 and S58_RS34115 and WP_042340937.1) or (S58_RS13810 and S58_RS29800 and S58_RS29805) or (S58_RS22465 and S58_RS22480 and S58_RS29805) or (S58_RS22465 and S58_RS29800 and S58_RS29805) or (S58_RS22480 and S58_RS29805 and S58_RS29815)

81. KDO(2)-lipid IV A transport via ABC system (periplasm)
   ATP [cytosol] + H2O [cytosol] + KDO(2)-lipid IV(A) [cytosol] → ADP [cytosol] + H+ [cytosol] + Phosphate [cytosol] + KDO(2)-lipid IV(A) [periplasm]
   Genes: S58_RS12165 or S58_RS14610

82. L-cysteate transport via ABC system (periplasm)
   ATP [cytosol] + H2O [cytosol] + L-Cysteate [periplasm] → ADP [cytosol] + H+ [cytosol] + Phosphate [cytosol] + L-Cysteate [cytosol]
   Genes: S58_RS08430 and S58_RS22490 and S58_RS29090

83. L-leucine transport via ABC system (periplasm)
   ATP [cytosol] + H2O [cytosol] + L-Leucine [periplasm] → ADP [cytosol] + H+ [cytosol] + L-Leucine [cytosol] + Phosphate [cytosol]
   Genes: (S58_RS19325 and S58_RS19330 and S58_RS19335 and S58_RS19340) or (S58_RS23300 and livM and S58_RS23310 and S58_RS24840) or (S58_RS09090 and S58_RS09870 and S58_RS09875 and S58_RS32570 and S58_RS32625) or (S58_RS09865 and S58_RS23300 and livM and S58_RS23310 and S58_RS23315) or (S58_RS09865 and S58_RS23300 and livM and S58_RS23310 and S58_RS24840) or (S58_RS12480 and S58_RS23300 and livM and S58_RS23310 and S58_RS23315) or (S58_RS12480 and S58_RS23300 and livM and S58_RS23310 and S58_RS24840) or (S58_RS14175 and S58_RS23300 and S58_RS23310 and S58_RS23315 and S58_RS23320) or (S58_RS20695 and livM and S58_RS23310 and S58_RS24840 and S58_RS29690) or (S58_RS20695 and livM and S58_RS23310 and S58_RS24840 and WP_042341036.1) or (S58_RS20875 and S58_RS23300 and livM and S58_RS23310 and S58_RS29690) or (S58_RS20875 and S58_RS23300 and livM and S58_RS23310 and WP_042341036.1) or (S58_RS23300 and livM and S58_RS23310 and S58_RS24840 and S58_RS29690) or (S58_RS23300 and livM and S58_RS23310 and S58_RS24840 and WP_042341036.1)

84. L-lactate reversible transport via proton symport (periplasm)
   H+ [periplasm] + L-Lactate [periplasm] ⇌ H+ [cytosol] + L-Lactate [cytosol]
   Genes: S58_RS30880

85. D-Malate transport via proton symport (2 H) (periplasm)
   2 H+ [periplasm] + D-Malate [periplasm] → 2 H+ [cytosol] + D-Malate [cytosol]
   Genes: dctA

86. Malate transport via proton symport (2 H) (periplasm)
   2 H+ [periplasm] + L-Malate [periplasm] → 2 H+ [cytosol] + L-Malate [cytosol]
   Genes: dctA or S58_RS25960

87. Methanol reversible transport via diffusion (periplasm)
   Methanol [periplasm] ⇌ Methanol [cytosol]
   Genes: none (spontaneous)

88. L-methionine transport via ABC system (periplasm)
   ATP [cytosol] + H2O [cytosol] + L-Methionine [periplasm] → ADP [cytosol] + H+ [cytosol] + L-Methionine [cytosol] + Phosphate [cytosol]
   Genes: S58_RS19325 and S58_RS19330 and S58_RS19335 and S58_RS19340

89. Methanesulfonate transport via ABC system (periplasm)
   ATP [cytosol] + H2O [cytosol] + Methanesulfonate [periplasm] → ADP [cytosol] + H+ [cytosol] + Methanesulfonate [cytosol] + Phosphate [cytosol]
   Genes: (S58_RS03270 and S58_RS10975 and S58_RS29805) or (S58_RS03270 and S58_RS29805 and S58_RS29815) or (S58_RS08430 and S58_RS22490 and S58_RS29090) or (S58_RS13810 and S58_RS29800 and S58_RS29805) or (S58_RS22465 and S58_RS22480 and S58_RS29805) or (S58_RS22465 and S58_RS29800 and S58_RS29805) or (S58_RS22480 and S58_RS29805 and S58_RS29815)